A KEGG organism pathway
Organism: Borreliella carolinensis (Prokaryotes > Bacteria > Spirochaetota > Borreliella)
Derived from the reference map by orthology, which does not show that the pathway is active here.

Genes:
  htpG (QIA18_03085): molecular chaperone HtpG [K04079]
  QIA18_03385: tRNA-Met [K14230]
  QIA18_03415: tRNA-Met [K14230]
  dnaK (QIA18_02890): molecular chaperone DnaK [K04043]
  groL (QIA18_03570): chaperonin GroEL [K04077; EC 5.6.1.7]

This pathway is Integrated stress response (ISR) signaling pathway - Borreliella carolinensis.
KEGG pathway bcaz04156
Class: Cellular Processes > Cell growth and death
